EMBL GEMs Gorillibacterium massiliense G5: Membrane Metabolism
Organism: Gorillibacterium massiliense G5
3 reactions and 2 genes.
The model file names no subsystems; reactions are grouped by the subsystem or pathway that their identifiers have in BiGG, VMH, KEGG or MetaCyc, so a group may be only a fragment of its pathway.

reaction | equation | compartment | EC | gene rule | PMID
FACOALPREPH | ATP + CoA + Phthiocerol precursor => AMP + Diphosphate + Phthiocerol precursor bound coenzyme A | cytosol | - | WP_040951493.1 | -
PREPTTA | Acyl carrier protein + Phthiocerol precursor bound coenzyme A <=> CoA + Phthiocerol precursor bound ACP | cytosol | - | - | -
PREPHACPH | H2O + Phthiocerol precursor bound ACP => Acyl carrier protein + H+ + Phthiocerol precursor | cytosol | - | WP_040951504.1 | -